Phytohormone action > gibberellin > modification and degradation > gibberellin 2-oxidase (Ga2-Ox)
Trifolium pratense, MapMan bin assignment (PLAZA 5.0)

Identifier: 11.6.3.4
Parent bin: Phytohormone action > gibberellin > modification and degradation

Genes assigned to this bin (6):
TPR.G26613 TPR.G15247 TPR.G12601 TPR.G31751 TPR.G26683 TPR.G36541
